EMBL GEMs Thalassospira xiamenensis M 5 DSM 17429: Methylglyoxal Metabolism
Organism: Thalassospira xiamenensis M 5 DSM 17429
4 reactions and 7 genes.
The model file names no subsystems; reactions are grouped by the subsystem or pathway that their identifiers have in BiGG, VMH, KEGG or MetaCyc, so a group may be only a fragment of its pathway.

reaction | equation | compartment | EC | gene rule | PMID
Methylglyoxal synthase | Dihydroxyacetone phosphate => Methylglyoxal + Phosphate | cytosol | 4.2.3.3 | WP_007089211.1 or WP_007091255.1 (can also be spontaneous) | -
Aldose reductase (methylglyoxal) | H+ + Methylglyoxal + NADPH => Acetol + NADP+ | cytosol | 1.1.1.- | WP_007089776.1 or WP_007090368.1 or WP_007090935.1 | -
Lactoylglutathione lyase | Reduced glutathione + Methylglyoxal => (R)-S-Lactoylglutathione | cytosol | 4.4.1.5 | WP_007089446.1 | -
Hydroxyacylglutathione hydrolase | H2O + (R)-S-Lactoylglutathione => Reduced glutathione + H+ + D-Lactate | cytosol | 3.1.2.6 | WP_007089329.1 | -